# Protein homeostasis > proteolysis > serine-type peptidase activities > chloroplast Clp-type protease complex

Organism: Manihot esculenta
Source: MapMan bin assignment (MapMan store resource 540)

Protein homeostasis > proteolysis > serine-type peptidase activities > chloroplast Clp-type protease complex > proteolytic core component ClpP1/3-6 (6):
- LOC110614304 (ATP-dependent Clp protease proteolytic subunit 5, chloroplastic)
- LOC110605382 (ATP-dependent Clp protease proteolytic subunit 4, chloroplastic)
- LOC110600245 (ATP-dependent Clp protease proteolytic subunit 6, chloroplastic)
- LOC110609774 (ATP-dependent Clp protease proteolytic subunit 3, chloroplastic)
- LOC110613316 (ATP-dependent Clp protease proteolytic subunit 5, chloroplastic)
- clpP (ATP-dependent Clp protease proteolytic subunit)

Protein homeostasis > proteolysis > serine-type peptidase activities > chloroplast Clp-type protease complex > non-proteolytic core component ClpR (5):
LOC110624763, LOC110619654, LOC110629672, manes.02g044800, LOC110621410

Protein homeostasis > proteolysis > serine-type peptidase activities > chloroplast Clp-type protease complex > plant-specific stabilizing component ClpT (2):
- LOC110609528 (ATP-dependent Clp protease ATP-binding subunit CLPT2, chloroplastic)
- LOC110618094 (ATP-dependent Clp protease ATP-binding subunit CLPT1, chloroplastic)

Protein homeostasis > proteolysis > serine-type peptidase activities > chloroplast Clp-type protease complex > chaperone component ClpC (2):
- LOC110600322 (chaperone protein ClpC, chloroplastic)
- LOC110617231 (chaperone protein ClpC, chloroplastic)

Protein homeostasis > proteolysis > serine-type peptidase activities > chloroplast Clp-type protease complex > chaperone component ClpD (1):
- LOC110631406 (chaperone protein ClpD, chloroplastic)

Protein homeostasis > proteolysis > serine-type peptidase activities > chloroplast Clp-type protease complex > adaptor component ClpS (5):
LOC110616581, LOC110630853, manes.11g040000, manes.11g040400, manes.12g037200

Protein homeostasis > proteolysis > serine-type peptidase activities > chloroplast Clp-type protease complex > adaptor component ClpF (1):
- LOC110601308 (clp protease adapter protein ClpF, chloroplastic)

Identifier: 19.4.2.9
Parent bin: Protein homeostasis > proteolysis > serine-type peptidase activities
Child terms with annotated genes: Protein homeostasis > proteolysis > serine-type peptidase activities > chloroplast Clp-type protease complex > proteolytic core component ClpP1/3-6 (6); Protein homeostasis > proteolysis > serine-type peptidase activities > chloroplast Clp-type protease complex > non-proteolytic core component ClpR (5); Protein homeostasis > proteolysis > serine-type peptidase activities > chloroplast Clp-type protease complex > plant-specific stabilizing component ClpT (2); Protein homeostasis > proteolysis > serine-type peptidase activities > chloroplast Clp-type protease complex > chaperone component ClpC (2); Protein homeostasis > proteolysis > serine-type peptidase activities > chloroplast Clp-type protease complex > chaperone component ClpD (1); Protein homeostasis > proteolysis > serine-type peptidase activities > chloroplast Clp-type protease complex > adaptor component ClpS (5); Protein homeostasis > proteolysis > serine-type peptidase activities > chloroplast Clp-type protease complex > adaptor component ClpF (1)
